MapMan bin: Lipid metabolism > lipid droplet-associated activities > peroxygenase (CALEOSIN/CLO/PXG)
Species: Capsicum annuum
Database: MapMan bin assignment (PLAZA 5.0)
Identifier: 5.9.3
Parent bin: Lipid metabolism > lipid droplet-associated activities

Genes assigned to this bin (6):
- CAN.G220.83
- CAN.G296.7
- CAN.G36.4
- CAN.G36.5
- CAN.G566.18
- CAN.G829.3
